Organism: Candidatus Pseudothioglobus singularis PS1. Proteins placed by automatic annotation (unreviewed entries).

Member: enoyl-[acyl-carrier-protein] reductase (NADH) (EC 1.3.1.9). Genes: W908_05890 (A0A0M4LDS0)
  a 2,3-saturated acyl-[ACP] + NAD(+) = a (2E)-enoyl-[ACP] + NADH + H(+) [RHEA:10240]
Member: beta-ketoacyl-[acyl-carrier-protein] synthase III (EC 2.3.1.180). Genes: fabH (W908_03880, A0A0M3T1W6)
  malonyl-[ACP] + acetyl-CoA + H(+) = 3-oxobutanoyl-[ACP] + CO2 + CoA [RHEA:12080]
Member: 3-hydroxyacyl-[acyl-carrier-protein] dehydratase (EC 4.2.1.59); trans-2-decenoyl-[acyl-carrier-protein] isomerase (EC 5.3.3.14). Genes: fabA (W908_07750, A0A0M4M165)
  a (3R)-hydroxyacyl-[ACP] = a (2E)-enoyl-[ACP] + H2O [RHEA:13097]
  (3R)-hydroxydecanoyl-[ACP] = (2E)-decenoyl-[ACP] + H2O [RHEA:41860]
  (2E)-decenoyl-[ACP] = (3Z)-decenoyl-[ACP] [RHEA:23568]
Member: 3-oxoacyl-[acyl-carrier-protein] reductase (EC 1.1.1.100). Genes: fabG (W908_07230, A0A0M4M3K1)
  a (3R)-hydroxyacyl-[ACP] + NADP(+) = a 3-oxoacyl-[ACP] + NADPH + H(+) [RHEA:17397]
Member: beta-ketoacyl-[acyl-carrier-protein] synthase I (EC 2.3.1.41). Genes: W908_07755 (A0A0M3T2B2)
  a fatty acyl-[ACP] + malonyl-[ACP] + H(+) = a 3-oxoacyl-[ACP] + holo-[ACP] + CO2 [RHEA:22836]
  (3Z)-decenoyl-[ACP] + malonyl-[ACP] + H(+) = 3-oxo-(5Z)-dodecenoyl-[ACP] + holo-[ACP] + CO2 [RHEA:54940]
Member: beta-ketoacyl-[acyl-carrier-protein] synthase I (EC 2.3.1.41); beta-ketoacyl-[acyl-carrier-protein] synthase II (EC 2.3.1.179). Genes: W908_04160 (A0A0M4M2K5)
  a fatty acyl-[ACP] + malonyl-[ACP] + H(+) = a 3-oxoacyl-[ACP] + holo-[ACP] + CO2 [RHEA:22836]
  (9Z)-hexadecenoyl-[ACP] + malonyl-[ACP] + H(+) = 3-oxo-(11Z)-octadecenoyl-[ACP] + holo-[ACP] + CO2 [RHEA:55040]
Other members. Genes: W908_00195 (A0A0M4LF72), acpP (W908_04165, A0A0M4LFD5)

Pathway: fatty acid biosynthesis (lipid metabolism) in Candidatus Pseudothioglobus singularis PS1.
